XMP biosynthesis via salvage pathway in Pontibacillus marinus BH030004 = DSM 16465

Class: Purine metabolism. Proteins placed by automatic annotation (unreviewed entries).

Sub-pathway: XMP from xanthine
Step 1 of 1: xanthine phosphoribosyltransferase (EC 2.4.2.22). Genes: xpt (N783_12305, A0A0A5G2J2)
  XMP + diphosphate = xanthine + 5-phospho-alpha-D-ribose 1-diphosphate [RHEA:10800]
